Organism: Fundulus heteroclitus. Proteins placed by automatic annotation (unreviewed entries).

Member: cholesterol monooxygenase (side-chain-cleaving) (EC 1.14.15.6). Genes: B6ZN55, ENSFHEG00000004800.1 (A0A3Q2Q9Z6)
  6 reduced [adrenodoxin] + cholesterol + 3 O2 + 6 H(+) = 4-methylpentanal + pregnenolone + 6 oxidized [adrenodoxin] + 4 H2O [RHEA:35739]

Pathway: C21-steroid hormone metabolism (lipid metabolism) in Fundulus heteroclitus.
